MapMan bin: Enzyme classification > EC_1 oxidoreductases
Species: Oryza alta
Database: MapMan bin assignment (PLAZA 5.0)
Identifier: 50.1
Parent bin: Enzyme classification
Child terms with annotated genes: Enzyme classification > EC_1 oxidoreductases > EC_1.1 oxidoreductase acting on CH-OH group of donor (129); Enzyme classification > EC_1 oxidoreductases > EC_1.10 oxidoreductase acting on diphenol or related substance as donor (87); Enzyme classification > EC_1 oxidoreductases > EC_1.11 oxidoreductase acting on peroxide as acceptor (2); Enzyme classification > EC_1 oxidoreductases > EC_1.13 oxidoreductase acting on single donor with incorporation of molecular oxygen (oxygenase) (18); Enzyme classification > EC_1 oxidoreductases > EC_1.14 oxidoreductase acting on paired donor with incorporation or reduction of molecular oxygen (435); Enzyme classification > EC_1 oxidoreductases > EC_1.17 oxidoreductase acting on CH or CH2 group (3); Enzyme classification > EC_1 oxidoreductases > EC_1.18 oxidoreductase acting on iron-sulfur protein as donor (5); Enzyme classification > EC_1 oxidoreductases > EC_1.2 oxidoreductase acting on aldehyde or oxo group of donor (16); Enzyme classification > EC_1 oxidoreductases > EC_1.3 oxidoreductase acting on CH-CH group of donor (68); Enzyme classification > EC_1 oxidoreductases > EC_1.4 oxidoreductase acting on CH-NH2 group of donor (6); Enzyme classification > EC_1 oxidoreductases > EC_1.6 oxidoreductase acting on NADH or NADPH (1); Enzyme classification > EC_1 oxidoreductases > EC_1.8 oxidoreductase acting on sulfur group of donor (2)

Enzyme classification > EC_1 oxidoreductases > EC_1.1 oxidoreductase acting on CH-OH group of donor (129):
- GWHGAZTO000832
- GWHGAZTO000833
- GWHGAZTO001251
- GWHGAZTO001722
- GWHGAZTO003869
- GWHGAZTO004169
- GWHGAZTO004981
- GWHGAZTO005962
- GWHGAZTO005963
- GWHGAZTO006760
- GWHGAZTO006771
- GWHGAZTO007154
- GWHGAZTO007286
- GWHGAZTO007290
- GWHGAZTO007292
- GWHGAZTO007473
- GWHGAZTO008582
- GWHGAZTO011573
- GWHGAZTO012059
- GWHGAZTO012945
- GWHGAZTO017358
- GWHGAZTO019441
- GWHGAZTO019726
- GWHGAZTO019729
- GWHGAZTO019731
- GWHGAZTO020424
- GWHGAZTO022474
- GWHGAZTO022475
- GWHGAZTO022848
- GWHGAZTO023288
- GWHGAZTO023289
- GWHGAZTO023290
- GWHGAZTO027993
- GWHGAZTO028416
- GWHGAZTO028978
- GWHGAZTO028981
- GWHGAZTO030268
- GWHGAZTO030269
- GWHGAZTO030395
- GWHGAZTO030621
- GWHGAZTO030622
- GWHGAZTO030624
- GWHGAZTO030625
- GWHGAZTO030626
- GWHGAZTO031392
- GWHGAZTO035181
- GWHGAZTO035346
- GWHGAZTO036206
- GWHGAZTO036292
- GWHGAZTO037907
- GWHGAZTO039218
- GWHGAZTO039222
- GWHGAZTO039223
- GWHGAZTO039224
- GWHGAZTO039226
- GWHGAZTO039227
- GWHGAZTO039229
- GWHGAZTO042157
- GWHGAZTO043940
- GWHGAZTO045035
- GWHGAZTO045552
- GWHGAZTO045554
- GWHGAZTO046793
- GWHGAZTO046795
- GWHGAZTO047181
- GWHGAZTO051250
- GWHGAZTO051251
- GWHGAZTO054191
- GWHGAZTO056499
- GWHGAZTO057305
- GWHGAZTO057322
- GWHGAZTO058262
- GWHGAZTO058263
- GWHGAZTO059087
- GWHGAZTO059102
- GWHGAZTO059103
- GWHGAZTO059462
- GWHGAZTO059638
- GWHGAZTO059639
- GWHGAZTO060120
- GWHGAZTO060905
- GWHGAZTO064077
- GWHGAZTO064969
- GWHGAZTO068084
- GWHGAZTO069082
- GWHGAZTO071034
- GWHGAZTO071394
- GWHGAZTO071396
- GWHGAZTO071397
- GWHGAZTO072070
- GWHGAZTO077864
- GWHGAZTO078199
- GWHGAZTO078288
- GWHGAZTO078600
- GWHGAZTO078606
- GWHGAZTO078617
- GWHGAZTO079481
- GWHGAZTO079957
- GWHGAZTO079958
- GWHGAZTO080074
- GWHGAZTO080277
- GWHGAZTO080278
- GWHGAZTO080279
- GWHGAZTO080280
- GWHGAZTO080282
- GWHGAZTO081080
- GWHGAZTO081271
- GWHGAZTO084103
- GWHGAZTO084104
- GWHGAZTO084264
- GWHGAZTO085128
- GWHGAZTO085191
- GWHGAZTO086720
- GWHGAZTO087933
- GWHGAZTO087934
- GWHGAZTO087938
- GWHGAZTO087940
- GWHGAZTO087943
- GWHGAZTO087944
- GWHGAZTO087946
- GWHGAZTO088863
- GWHGAZTO089765
- GWHGAZTO089842
- GWHGAZTO092552
- GWHGAZTO093119
- GWHGAZTO093627
- GWHGAZTO097687
- GWHGAZTO097688
- GWHGAZTO099295

Enzyme classification > EC_1 oxidoreductases > EC_1.10 oxidoreductase acting on diphenol or related substance as donor (87):
GWHGAZTO001996, GWHGAZTO004004, GWHGAZTO005667, GWHGAZTO005757, GWHGAZTO005929, GWHGAZTO005930, GWHGAZTO005931, GWHGAZTO005989, GWHGAZTO005991, GWHGAZTO005992, GWHGAZTO007987, GWHGAZTO009311, GWHGAZTO009312, GWHGAZTO010125, GWHGAZTO011213, GWHGAZTO012875, GWHGAZTO012882, GWHGAZTO013243, GWHGAZTO013244, GWHGAZTO013251, GWHGAZTO013325, GWHGAZTO013326, GWHGAZTO014052, GWHGAZTO014055, GWHGAZTO020800,
GWHGAZTO020801, GWHGAZTO023570, GWHGAZTO030898, GWHGAZTO035451, GWHGAZTO036567, GWHGAZTO039360, GWHGAZTO041432, GWHGAZTO041433, GWHGAZTO041434, GWHGAZTO041436, GWHGAZTO041437, GWHGAZTO041637, GWHGAZTO041654, GWHGAZTO041813, GWHGAZTO044128, GWHGAZTO046759, GWHGAZTO051007, GWHGAZTO052208, GWHGAZTO052895, GWHGAZTO053089, GWHGAZTO053091, GWHGAZTO053092, GWHGAZTO056340, GWHGAZTO057993, GWHGAZTO058088,
GWHGAZTO058220, GWHGAZTO058221, GWHGAZTO058222, GWHGAZTO058223, GWHGAZTO058294, GWHGAZTO058295, GWHGAZTO058296, GWHGAZTO060425, GWHGAZTO061631, GWHGAZTO061632, GWHGAZTO062349, GWHGAZTO064910, GWHGAZTO065323, GWHGAZTO065324, GWHGAZTO066165, GWHGAZTO066166, GWHGAZTO066169, GWHGAZTO066170, GWHGAZTO066175, GWHGAZTO072423, GWHGAZTO073733, GWHGAZTO080565, GWHGAZTO084127, GWHGAZTO084129, GWHGAZTO084131,
GWHGAZTO084365, GWHGAZTO085469, GWHGAZTO088080, GWHGAZTO088083, GWHGAZTO088085, GWHGAZTO088875, GWHGAZTO089525, GWHGAZTO091633, GWHGAZTO093599, GWHGAZTO096200, GWHGAZTO097452, GWHGAZTO098615

Enzyme classification > EC_1 oxidoreductases > EC_1.11 oxidoreductase acting on peroxide as acceptor (2):
GWHGAZTO023717, GWHGAZTO064049

Enzyme classification > EC_1 oxidoreductases > EC_1.13 oxidoreductase acting on single donor with incorporation of molecular oxygen (oxygenase) (18):
GWHGAZTO076107, GWHGAZTO015441, GWHGAZTO076483, GWHGAZTO033935, GWHGAZTO077762, GWHGAZTO029793, GWHGAZTO033936, GWHGAZTO024216, GWHGAZTO082899, GWHGAZTO074374, GWHGAZTO026151, GWHGAZTO076099, GWHGAZTO076109, GWHGAZTO079478, GWHGAZTO029794, GWHGAZTO026150, GWHGAZTO026595, GWHGAZTO026161

Enzyme classification > EC_1 oxidoreductases > EC_1.14 oxidoreductase acting on paired donor with incorporation or reduction of molecular oxygen (435):
GWHGAZTO000360, GWHGAZTO000403, GWHGAZTO000420, GWHGAZTO000423, GWHGAZTO000424, GWHGAZTO000429, GWHGAZTO000687, GWHGAZTO001250, GWHGAZTO001528, GWHGAZTO001542, GWHGAZTO001916, GWHGAZTO002443, GWHGAZTO002519, GWHGAZTO003251, GWHGAZTO003414, GWHGAZTO003697, GWHGAZTO003951, GWHGAZTO003952, GWHGAZTO003955, GWHGAZTO003957, GWHGAZTO003959, GWHGAZTO003963, GWHGAZTO003964, GWHGAZTO004586, GWHGAZTO004858,
GWHGAZTO005547, GWHGAZTO005549, GWHGAZTO005550, GWHGAZTO005802, GWHGAZTO006946, GWHGAZTO006948, GWHGAZTO007022, GWHGAZTO007023, GWHGAZTO007609, GWHGAZTO007627, GWHGAZTO007628, GWHGAZTO007749, GWHGAZTO007750, GWHGAZTO007780, GWHGAZTO007958, GWHGAZTO008432, GWHGAZTO008716, GWHGAZTO008721, GWHGAZTO008722, GWHGAZTO009346, GWHGAZTO009375, GWHGAZTO009377, GWHGAZTO009379, GWHGAZTO009380, GWHGAZTO009381,
GWHGAZTO009471, GWHGAZTO009474, GWHGAZTO009761, GWHGAZTO009764, GWHGAZTO009766, GWHGAZTO009767, GWHGAZTO009771, GWHGAZTO009772, GWHGAZTO009773, GWHGAZTO009775, GWHGAZTO010346, GWHGAZTO011206, GWHGAZTO011449, GWHGAZTO011618, GWHGAZTO012000, GWHGAZTO013592, GWHGAZTO013639, GWHGAZTO014019, GWHGAZTO015623, GWHGAZTO015624, GWHGAZTO016180, GWHGAZTO016872, GWHGAZTO016873, GWHGAZTO016874, GWHGAZTO016880,
GWHGAZTO016881, GWHGAZTO016882, GWHGAZTO016883, GWHGAZTO016885, GWHGAZTO016887, GWHGAZTO016894, GWHGAZTO017240, GWHGAZTO018067, GWHGAZTO018356, GWHGAZTO018381, GWHGAZTO018383, GWHGAZTO018550, GWHGAZTO018561, GWHGAZTO018568, GWHGAZTO018569, GWHGAZTO018571, GWHGAZTO018577, GWHGAZTO018582, GWHGAZTO018934, GWHGAZTO019127, GWHGAZTO019347, GWHGAZTO019616, GWHGAZTO020058, GWHGAZTO020974, GWHGAZTO021515,
GWHGAZTO021705, GWHGAZTO021858, GWHGAZTO021996, GWHGAZTO022037, GWHGAZTO022051, GWHGAZTO022052, GWHGAZTO022055, GWHGAZTO022057, GWHGAZTO022847, GWHGAZTO023095, GWHGAZTO023096, GWHGAZTO023107, GWHGAZTO023491, GWHGAZTO024208, GWHGAZTO024246, GWHGAZTO024247, GWHGAZTO024248, GWHGAZTO024624, GWHGAZTO024839, GWHGAZTO024845, GWHGAZTO025077, GWHGAZTO025288, GWHGAZTO025291, GWHGAZTO025370, GWHGAZTO025502,
GWHGAZTO025760, GWHGAZTO026073, GWHGAZTO026794, GWHGAZTO027672, GWHGAZTO027728, GWHGAZTO028022, GWHGAZTO028087, GWHGAZTO028104, GWHGAZTO030033, GWHGAZTO030124, GWHGAZTO030539, GWHGAZTO030982, GWHGAZTO031012, GWHGAZTO031999, GWHGAZTO032000, GWHGAZTO032314, GWHGAZTO032554, GWHGAZTO032848, GWHGAZTO033050, GWHGAZTO034387, GWHGAZTO034486, GWHGAZTO034562, GWHGAZTO034774, GWHGAZTO034931, GWHGAZTO035706,
GWHGAZTO036334, GWHGAZTO036614, GWHGAZTO037064, GWHGAZTO037164, GWHGAZTO037165, GWHGAZTO037166, GWHGAZTO037168, GWHGAZTO037177, GWHGAZTO037178, GWHGAZTO037179, GWHGAZTO037294, GWHGAZTO037295, GWHGAZTO037871, GWHGAZTO038152, GWHGAZTO038153, GWHGAZTO038374, GWHGAZTO038807, GWHGAZTO038808, GWHGAZTO039368, GWHGAZTO039369, GWHGAZTO039717, GWHGAZTO039719, GWHGAZTO039780, GWHGAZTO039781, GWHGAZTO039782,
GWHGAZTO039783, GWHGAZTO040503, GWHGAZTO040504, GWHGAZTO040505, GWHGAZTO040506, GWHGAZTO040851, GWHGAZTO040905, GWHGAZTO040906, GWHGAZTO040977, GWHGAZTO041678, GWHGAZTO042570, GWHGAZTO042571, GWHGAZTO042579, GWHGAZTO042585, GWHGAZTO042605, GWHGAZTO042607, GWHGAZTO043115, GWHGAZTO043627, GWHGAZTO043630, GWHGAZTO044194, GWHGAZTO044195, GWHGAZTO044199, GWHGAZTO044922, GWHGAZTO045200, GWHGAZTO045201,
GWHGAZTO045202, GWHGAZTO045986, GWHGAZTO045990, GWHGAZTO046028, GWHGAZTO046342, GWHGAZTO046780, GWHGAZTO047454, GWHGAZTO048377, GWHGAZTO048379, GWHGAZTO048589, GWHGAZTO048819, GWHGAZTO048951, GWHGAZTO049012, GWHGAZTO049648, GWHGAZTO049658, GWHGAZTO050252, GWHGAZTO050282, GWHGAZTO050433, GWHGAZTO050960, GWHGAZTO051127, GWHGAZTO051267, GWHGAZTO051573, GWHGAZTO051575, GWHGAZTO051578, GWHGAZTO051580,
GWHGAZTO051642, GWHGAZTO051645, GWHGAZTO052399, GWHGAZTO052412, GWHGAZTO052413, GWHGAZTO052414, GWHGAZTO053557, GWHGAZTO053558, GWHGAZTO054001, GWHGAZTO054002, GWHGAZTO054008, GWHGAZTO054839, GWHGAZTO054954, GWHGAZTO054962, GWHGAZTO054966, GWHGAZTO054973, GWHGAZTO055128, GWHGAZTO055194, GWHGAZTO055195, GWHGAZTO055610, GWHGAZTO056066, GWHGAZTO056290, GWHGAZTO056292, GWHGAZTO056297, GWHGAZTO056301,
GWHGAZTO056302, GWHGAZTO057195, GWHGAZTO057881, GWHGAZTO057882, GWHGAZTO057884, GWHGAZTO057886, GWHGAZTO058134, GWHGAZTO059143, GWHGAZTO059282, GWHGAZTO059283, GWHGAZTO059351, GWHGAZTO059352, GWHGAZTO060010, GWHGAZTO060012, GWHGAZTO060164, GWHGAZTO060166, GWHGAZTO060237, GWHGAZTO060238, GWHGAZTO060466, GWHGAZTO060468, GWHGAZTO060778, GWHGAZTO061068, GWHGAZTO061071, GWHGAZTO061677, GWHGAZTO061681,
GWHGAZTO061684, GWHGAZTO061686, GWHGAZTO061690, GWHGAZTO061695, GWHGAZTO061761, GWHGAZTO061762, GWHGAZTO061765, GWHGAZTO061782, GWHGAZTO061784, GWHGAZTO061860, GWHGAZTO062050, GWHGAZTO062052, GWHGAZTO062055, GWHGAZTO062057, GWHGAZTO062060, GWHGAZTO062913, GWHGAZTO063678, GWHGAZTO063964, GWHGAZTO064040, GWHGAZTO065147, GWHGAZTO065148, GWHGAZTO065232, GWHGAZTO065532, GWHGAZTO066210, GWHGAZTO067106,
GWHGAZTO067107, GWHGAZTO067115, GWHGAZTO067478, GWHGAZTO067480, GWHGAZTO067481, GWHGAZTO067961, GWHGAZTO068394, GWHGAZTO068619, GWHGAZTO068621, GWHGAZTO068626, GWHGAZTO068627, GWHGAZTO068629, GWHGAZTO068630, GWHGAZTO068634, GWHGAZTO068635, GWHGAZTO068637, GWHGAZTO068808, GWHGAZTO068954, GWHGAZTO069354, GWHGAZTO069805, GWHGAZTO069807, GWHGAZTO069873, GWHGAZTO070150, GWHGAZTO070151, GWHGAZTO070155,
GWHGAZTO070156, GWHGAZTO070160, GWHGAZTO070163, GWHGAZTO070166, GWHGAZTO070427, GWHGAZTO070628, GWHGAZTO070735, GWHGAZTO070741, GWHGAZTO070747, GWHGAZTO070970, GWHGAZTO071293, GWHGAZTO071721, GWHGAZTO071949, GWHGAZTO073135, GWHGAZTO073710, GWHGAZTO073794, GWHGAZTO074362, GWHGAZTO074397, GWHGAZTO074398, GWHGAZTO074399, GWHGAZTO074734, GWHGAZTO075394, GWHGAZTO075397, GWHGAZTO075473, GWHGAZTO075703,
GWHGAZTO075986, GWHGAZTO076686, GWHGAZTO076688, GWHGAZTO076690, GWHGAZTO077368, GWHGAZTO077468, GWHGAZTO077603, GWHGAZTO077745, GWHGAZTO077748, GWHGAZTO077890, GWHGAZTO077946, GWHGAZTO077947, GWHGAZTO079087, GWHGAZTO079709, GWHGAZTO079810, GWHGAZTO080190, GWHGAZTO080647, GWHGAZTO080651, GWHGAZTO080686, GWHGAZTO080746, GWHGAZTO081379, GWHGAZTO081602, GWHGAZTO081888, GWHGAZTO082046, GWHGAZTO082080,
GWHGAZTO083291, GWHGAZTO083398, GWHGAZTO083469, GWHGAZTO083666, GWHGAZTO083842, GWHGAZTO085434, GWHGAZTO085648, GWHGAZTO085855, GWHGAZTO085927, GWHGAZTO086032, GWHGAZTO086033, GWHGAZTO086034, GWHGAZTO086036, GWHGAZTO086037, GWHGAZTO086151, GWHGAZTO086682, GWHGAZTO088088, GWHGAZTO088542, GWHGAZTO088546, GWHGAZTO088824, GWHGAZTO088825, GWHGAZTO088889, GWHGAZTO089398, GWHGAZTO090137, GWHGAZTO091703,
GWHGAZTO091705, GWHGAZTO091997, GWHGAZTO092448, GWHGAZTO092722, GWHGAZTO092723, GWHGAZTO092725, GWHGAZTO092823, GWHGAZTO093270, GWHGAZTO093271, GWHGAZTO093272, GWHGAZTO093571, GWHGAZTO094124, GWHGAZTO095083, GWHGAZTO095184, GWHGAZTO095419, GWHGAZTO095502, GWHGAZTO095649, GWHGAZTO095871, GWHGAZTO095872, GWHGAZTO096224, GWHGAZTO096233, GWHGAZTO096747, GWHGAZTO096985, GWHGAZTO097384, GWHGAZTO097588,
GWHGAZTO097715, GWHGAZTO097998, GWHGAZTO098003, GWHGAZTO098071, GWHGAZTO098072, GWHGAZTO098098, GWHGAZTO098160, GWHGAZTO098489, GWHGAZTO098794, GWHGAZTO098807

Enzyme classification > EC_1 oxidoreductases > EC_1.17 oxidoreductase acting on CH or CH2 group (3):
GWHGAZTO038497, GWHGAZTO038499, GWHGAZTO087218

Enzyme classification > EC_1 oxidoreductases > EC_1.18 oxidoreductase acting on iron-sulfur protein as donor (5):
- GWHGAZTO076890
- GWHGAZTO042042
- GWHGAZTO036592
- GWHGAZTO027009
- GWHGAZTO089732

Enzyme classification > EC_1 oxidoreductases > EC_1.2 oxidoreductase acting on aldehyde or oxo group of donor (16):
GWHGAZTO010773, GWHGAZTO014428, GWHGAZTO019774, GWHGAZTO019778, GWHGAZTO030704, GWHGAZTO039450, GWHGAZTO055973, GWHGAZTO062906, GWHGAZTO065833, GWHGAZTO068485, GWHGAZTO071005, GWHGAZTO071442, GWHGAZTO071448, GWHGAZTO080349, GWHGAZTO093418, GWHGAZTO093419

Enzyme classification > EC_1 oxidoreductases > EC_1.3 oxidoreductase acting on CH-CH group of donor (68):
GWHGAZTO066003 GWHGAZTO021332 GWHGAZTO014199 GWHGAZTO086372 GWHGAZTO051780 GWHGAZTO021645 GWHGAZTO034002 GWHGAZTO020332 GWHGAZTO048316 GWHGAZTO079426 GWHGAZTO053361 GWHGAZTO071966 GWHGAZTO041135 GWHGAZTO066016 GWHGAZTO086364 GWHGAZTO089763 GWHGAZTO052886 GWHGAZTO066008 GWHGAZTO062078 GWHGAZTO030276 GWHGAZTO066006 GWHGAZTO042075 GWHGAZTO072941 GWHGAZTO002664 GWHGAZTO098183
GWHGAZTO042143 GWHGAZTO079967 GWHGAZTO055089 GWHGAZTO009806 GWHGAZTO079429 GWHGAZTO030277 GWHGAZTO054110 GWHGAZTO040414 GWHGAZTO087267 GWHGAZTO008246 GWHGAZTO079894 GWHGAZTO070677 GWHGAZTO014202 GWHGAZTO063272 GWHGAZTO088278 GWHGAZTO037517 GWHGAZTO014190 GWHGAZTO038566 GWHGAZTO037515 GWHGAZTO055090 GWHGAZTO086366 GWHGAZTO037516 GWHGAZTO011165 GWHGAZTO082940 GWHGAZTO079428
GWHGAZTO038561 GWHGAZTO037518 GWHGAZTO087272 GWHGAZTO086370 GWHGAZTO039541 GWHGAZTO014198 GWHGAZTO041586 GWHGAZTO030214 GWHGAZTO086367 GWHGAZTO002662 GWHGAZTO066204 GWHGAZTO029746 GWHGAZTO079430 GWHGAZTO086371 GWHGAZTO089829 GWHGAZTO029745 GWHGAZTO019055 GWHGAZTO086365

Enzyme classification > EC_1 oxidoreductases > EC_1.4 oxidoreductase acting on CH-NH2 group of donor (6):
GWHGAZTO008211, GWHGAZTO019307, GWHGAZTO030106, GWHGAZTO036091, GWHGAZTO060615, GWHGAZTO079775

Enzyme classification > EC_1 oxidoreductases > EC_1.6 oxidoreductase acting on NADH or NADPH (1):
GWHGAZTO053473

Enzyme classification > EC_1 oxidoreductases > EC_1.8 oxidoreductase acting on sulfur group of donor (2):
- GWHGAZTO030138
- GWHGAZTO086014
